A KEGG organism pathway
Organism: Cercocebus atys (sooty mangabey) (Eukaryotes > Animals > Mammals > Primates)
Projected from a reference pathway through KEGG orthologs, so not all of it need apply to this organism.

## Interactions and regulation (reference wiring, genes placed by orthology)
Key: -> activation, -| inhibition, => induced expression, =| repressed expression, --- binding, -+- dissociation, ..> indirect effect, -/- lost interaction, ... state change.
IL25 -> the complex of IL17RA + IL17RB
the complex of IL17RA + IL17RB -> TRADD; the complex of TRAF6 + TRAF3IP2
TRADD -> FADD
FADD -> CASP3/CASP8/105593734 [CASP3]
the complex of TRAF6 + TRAF3IP2 -> NFKB1/RELA; FOS group (FOS, FOSB, JUN, JUND, FOSL1, 105577328 [JUND]) (indirect effect)
FOS group => IL4; IL5; IL13; CCL17; CCL11
NFKB1/RELA => IL4; IL5; IL13; CCL17; CCL11
TRAF3IP2 -> IL17A; IL17RA
IL17A -> the complex of IL17RA + IL17RC
the complex of IL17RA + IL17RC -> MAPK1/MAPK3; GSK3B (indirect effect)
the complex of IL17RA + IL17RC --- TRAF3IP2
TRAF3IP2 -> the complex of TRAF5 + TRAF2
TRAF3IP2 -> TRAF6 (ubiquitination)
TRAF6 -> the complex of MAP3K7 + TAB3 + TAB2; CEBPB
TRAF6 -> MAPK11 group (MAPK11, MAPK12, MAPK13, MAPK14, MAPK10, MAPK9, MAPK8, MAPK1, MAPK3, MAPK4, MAPK6, MAPK7, MAPK15) (indirect effect)
the complex of MAP3K7 + TAB3 + TAB2 -> the complex of IKBKB + CHUK + IKBKG (phosphorylation)
the complex of IKBKB + CHUK + IKBKG phosphorylates NFKBIA
MAPK11 group -> FOS group
FOS group => CXCL2 group (CXCL2, CXCL1, 105576880 [CXCL1_2_3], 105596237 [CXCL1_2_3], 105596241 [CXCL1_2_3]); CXCL6/105576878 [CXCL5_6]/105596240 [CXCL5_6]; CXCL8; CXCL10; CCL2; CCL7; CCL20; IL6; TNF; PTGS2; CSF3; CSF2; 105574562 [DEFB4]; MUC5AC/MUC5B; S100A7; S100A8; S100A9; LCN2; MMP1; MMP3; MMP9; MMP13
CEBPB => CXCL2 group; CXCL6/105576878 [CXCL5_6]/105596240 [CXCL5_6]; CXCL8; CXCL10; CCL2; CCL7; CCL20; IL6; TNF; PTGS2; CSF3; CSF2; 105574562 [DEFB4]; MUC5AC/MUC5B; S100A7; S100A8; S100A9; LCN2; MMP1; MMP3; MMP9; MMP13
the complex of TRAF5 + TRAF2 -> ELAVL1
the complex of TRAF5 + TRAF2 -| SRSF1/105579947 [SRSF1]
GSK3B -| CEBPB (phosphorylation)
MAPK1/MAPK3 -| CEBPB (phosphorylation)
TRAF3 -| the complex of IL17RA + IL17RC
the complex of TNFAIP3 + ANAPC5 -| TRAF6
the complex of TNFAIP3 + ANAPC5 --- the complex of IL17RA + IL17RC
TBK1 -| TRAF3IP2 (phosphorylation)
NFKB1/RELA => CXCL2 group; CXCL6/105576878 [CXCL5_6]/105596240 [CXCL5_6]; CXCL8; CXCL10; CCL2; CCL7; CCL20; IL6; TNF; PTGS2; CSF3; CSF2; 105574562 [DEFB4]; MUC5AC/MUC5B; S100A7; S100A8; S100A9; LCN2; MMP1; MMP3; MMP9; MMP13
NFKB1/RELA -+- NFKBIA
IL17F -> the complex of IL17RA + IL17RC
TRAF4 -| TRAF3IP2
IKBKE -> TRAF3IP2 (phosphorylation)
USP25 -| TRAF6; the complex of TRAF5 + TRAF2
IL17C -> the complex of IL17RA + IL17RE
the complex of IL17RA + IL17RE -> the complex of TRAF6 + TRAF3IP2
the complex of TRAF6 + TRAF3IP2 -> NFKB1/RELA; FOS group (indirect effect)
FOS group => IL1B; IFNG
NFKB1/RELA => IL1B; IFNG
IL17B -> IL17RB
IL17RB -> the complex of TRAF6 + TRAF3IP2
the complex of TRAF6 + TRAF3IP2 -> NFKB1/RELA; FOS group (indirect effect)

## Genes
MMP1 (105588779): interstitial collagenase [K01388; EC 3.4.24.7]
MMP3 (105588770): stromelysin-1 [K01394; EC 3.4.24.17]
MMP9 (105588504): matrix metalloproteinase-9 [K01403; EC 3.4.24.35]
105593734: LOW QUALITY PROTEIN: caspase-3-like [K02187; EC 3.4.22.56]
CASP3 (105597738): caspase-3 [K02187; EC 3.4.22.56]
FADD (105577297): FAS-associated death domain protein [K02373]
NFKB1 (105571369): nuclear factor NF-kappa-B p105 subunit isoform X1 [K02580]
GSK3B (105589738): glycogen synthase kinase-3 beta isoform X1 [K03083; EC 2.7.11.26]
TNF (105573465): tumor necrosis factor [K03156]
TRADD (105587262): tumor necrosis factor receptor type 1-associated DEATH domain protein isoform X1 [K03171]
TRAF2 (105580591): TNF receptor-associated factor 2 isoform X1 [K03173; EC 2.3.2.27]
TRAF3 (105596732): TNF receptor-associated factor 3 isoform X1 [K03174]
TRAF6 (105586809): TNF receptor-associated factor 6 [K03175; EC 2.3.2.27]
ANAPC5 (105591086): anaphase-promoting complex subunit 5 [K03352]
HSP90AB1 (105591024): heat shock protein HSP 90-beta [K04079]
HSP90AA1 (105596717): heat shock protein HSP 90-alpha [K04079]
MAPK1 (105598233): mitogen-activated protein kinase 1 [K04371; EC 2.7.11.24]
MAPK3 (105598850): mitogen-activated protein kinase 3 [K04371; EC 2.7.11.24]
FOS (105590868): proto-oncogene c-Fos [K04379]
CASP8 (105580035): caspase-8 [K04398; EC 3.4.22.61]
TAB2 (105588814): TGF-beta-activated kinase 1 and MAP3K7-binding protein 2 isoform X1 [K04404]
MAP3K7 (105589048): mitogen-activated protein kinase kinase kinase 7 [K04427; EC 2.7.11.25]
MAPK10 (105576775): mitogen-activated protein kinase 10 isoform X1 [K04440; EC 2.7.11.24]
MAPK9 (105590417): mitogen-activated protein kinase 9 isoform X1 [K04440; EC 2.7.11.24]
MAPK8 (105591436): mitogen-activated protein kinase 8 isoform X1 [K04440; EC 2.7.11.24]
MAPK11 (105586882): mitogen-activated protein kinase 11 [K04441; EC 2.7.11.24]
MAPK12 (105586884): mitogen-activated protein kinase 12 isoform X1 [K04441; EC 2.7.11.24]
MAPK13 (105592690): mitogen-activated protein kinase 13 isoform X1 [K04441; EC 2.7.11.24]
MAPK14 (105592727): mitogen-activated protein kinase 14 isoform X1 [K04441; EC 2.7.11.24]
JUN (105595973): transcription factor AP-1 [K04448]
105577328: transcription factor jun-D [K04449]
JUND (105601697): LOW QUALITY PROTEIN: transcription factor jun-D [K04449]
MAPK7 (105593716): mitogen-activated protein kinase 7 isoform X1 [K04464; EC 2.7.11.24]
CHUK (105581830): inhibitor of nuclear factor kappa-B kinase subunit alpha isoform X1 [K04467; EC 2.7.11.10]
FOSL1 (105577416): fos-related antigen 1 isoform X1 [K04502]
IL1B (105591123): interleukin-1 beta [K04519]
IFNG (105600509): interferon gamma [K04687]
NFKBIA (105589068): NF-kappa-B inhibitor alpha [K04734]
RELA (105577432): transcription factor p65 isoform X1 [K04735]
IL17RA (105591278): interleukin-17 receptor A [K05164]
IL17RB (105585590): interleukin-17 receptor B isoform X1 [K05165]
IL17RC (105585914): interleukin-17 receptor C [K05166]
IL17RE (105585767): interleukin-17 receptor E isoform X1 [K05168]
IL6 (105595383): interleukin-6 isoform X1 [K05405]
TBK1 (105600541): serine/threonine-protein kinase TBK1 isoform X1 [K05410; EC 2.7.11.10]
CSF3 (105579566): granulocyte colony-stimulating factor isoform X1 [K05423]
CSF2 (105599730): granulocyte-macrophage colony-stimulating factor [K05427]
IL5 (105599744): interleukin-5 isoform X1 [K05428]
IL4 (105599747): interleukin-4 [K05430]
IL13 (105599745): interleukin-13 [K05435]
IL17A (105590506): interleukin-17A [K05489]
IL17B (105589863): interleukin-17B [K05490]
IL17C (105590061): interleukin-17C [K05491]
IL17D (105591946): interleukin-17D [K05492]
IL25 (105598765): interleukin-25 isoform X1 [K05493]
IL17F (105590492): interleukin-17F isoform X1 [K05494]
CXCL2 (105576876): C-X-C motif chemokine 2 [K05505]
105576880: C-X-C motif chemokine 1/2/3 [K05505]
CXCL1 (105596235): growth-regulated alpha protein [K05505]
105596237: C-X-C motif chemokine 1/2/3 [K05505]
105596241: C-X-C motif chemokine 1/2/3 [K05505]
105576878: C-X-C motif chemokine 5/6 [K05506]
CXCL6 (105596232): C-X-C motif chemokine 6 [K05506]
105596240: C-X-C motif chemokine 5/6 [K05506]
CCL7 (105589371): C-C motif chemokine 7 [K05509]
MAPK4 (105592492): mitogen-activated protein kinase 4 isoform X1 [K06855; EC 2.7.11.24]
MAPK6 (105601143): mitogen-activated protein kinase 6 [K06855; EC 2.7.11.24]
IKBKB (105595759): inhibitor of nuclear factor kappa-B kinase subunit beta isoform X1 [K07209; EC 2.7.11.10]
IKBKG (105573773): NF-kappa-B essential modulator isoform X1 [K07210]
IKBKE (105576636): LOW QUALITY PROTEIN: inhibitor of nuclear factor kappa-B kinase subunit epsilon [K07211; EC 2.7.11.10]
MMP13 (105588768): collagenase 3 [K07994; EC 3.4.24.-]
FOSB (105595148): protein fosB [K09029]
HSP90B1 (105573294): endoplasmin [K09487]
TRAF4 (105591534): TNF receptor-associated factor 4 [K09848]
TRAF5 (105577052): TNF receptor-associated factor 5 isoform X1 [K09849]
CXCL8 (105596231): interleukin-8 [K10030]
CEBPB (105585396): CCAAT/enhancer-binding protein beta [K10048]
USP25 (105571804): ubiquitin carboxyl-terminal hydrolase 25 isoform X1 [K11849; EC 3.4.19.12]
TNFAIP3 (105600386): tumor necrosis factor alpha-induced protein 3 [K11859; EC 3.4.19.12]
PTGS2 (105579902): prostaglandin G/H synthase 2 [K11987; EC 1.14.99.1]
CXCL10 (105576857): C-X-C motif chemokine 10 [K12671]
TAB3 (105574577): TGF-beta-activated kinase 1 and MAP3K7-binding protein 3 isoform X1 [K12793]
105579947: serine/arginine-rich splicing factor 1 [K12890]
SRSF1 (105583303): serine/arginine-rich splicing factor 1 [K12890]
ELAVL1 (105589125): ELAV-like protein 1 [K13088]
MUC5AC (105577233): mucin-5 [K13908]
MUC5B (105577607): mucin-5 [K13908]
CCL2 (105589372): C-C motif chemokine 2 [K14624]
CCL20 (105586959): C-C motif chemokine 20 isoform X1 [K14625]
CCL11 (105589370): eotaxin [K16597]
MAPK15 (105581216): mitogen-activated protein kinase 15 isoform X1 [K19603; EC 2.7.11.24]
CCL17 (105588146): C-C motif chemokine 17 [K21083]
105574562: beta-defensin 4 [K21100]
TRAF3IP2 (105581385): adaptor protein CIKS [K21124]
S100A7 (105593452): protein S100-A7 [K21126]
S100A8 (105590298): protein S100-A8 [K21127]
S100A9 (105590296): protein S100-A9 [K21128]
LCN2 (105576237): lipocalin 2 [K21129]

The pathway described above: IL-17 signaling pathway - Cercocebus atys (sooty mangabey)
KEGG pathway caty04657
Class: Organismal Systems > Immune system
